Gut microbiome atlas model msp_1422: Thiamine metabolism
Organism: unclassified Ruminococcaceae (metagenomic species pangenome msp_1422)
8 reactions.
The model file names no subsystems; reactions are grouped by the subsystem or pathway that their identifiers have in BiGG, VMH, KEGG or MetaCyc, so a group may be only a fragment of its pathway.

1. ATP:4-amino-5-hydroxymethyl-2-methylpyrimidine 5-phosphotransferase, EC 2.7.1.49
   ATP + Toxopyrimidine → ADP + 4-Amino-5-phosphomethyl-2-methylpyrimidine  (cytosol)

2. ATP:4-amino-2-methyl-5-phosphomethylpyrimidine phosphotransferase, EC 2.7.4.7
   ATP + 4-Amino-5-phosphomethyl-2-methylpyrimidine ⇌ ADP + 4-Amino-2-methyl-5-diphosphomethylpyrimidine  (cytosol)

3. 2-Methyl-4-amino-5-hydroxymethylpyrimidine-diphosphate:4-methyl-5-, EC 2.5.1.3
   H+ + 4-Methyl-5--2-phosphoethyl-thiazole + 4-Amino-2-methyl-5-diphosphomethylpyrimidine ⇌ PPi + Thiamine phosphate  (cytosol)

4. thiamin phosphatase, extracellular, EC 3.1.3.-, 3.1.3.2
   H2O + Thiamine phosphate → Phosphate + H+ + Thiamin  (cytosol)

5. ATP:thiamin pyrophosphotransferase, EC 2.7.6.2
   ATP + Thiamin → AMP + TPP  (cytosol)

6. Thiamin diphosphate phosphohydrolase, EC 3.6.1.15
   H2O + TPP → Phosphate + H+ + Thiamine phosphate  (cytosol)

7. 1-Deoxy-D-xylulose-5-phosphate pyruvate-lyase (carboxylating), EC 2.2.1.7
   Pyruvate + H+ + Glyceraldehyde3-phosphate → CO2 + 1-deoxy-D-xylulose5-phosphate  (cytosol)

8. L-cysteine:[ThiI] sulfurtransferase, EC 2.8.1.7
   L-Cysteine + C15811 ⇌ L-Alanine + C15812  (cytosol)